MapMan bin: Protein modification > phosphorylation > TKL protein kinase superfamily > protein kinase (WAK/WAKL)
Species: Miscanthus sinensis
Database: MapMan bin assignment (PLAZA 5.0)
Identifier: 18.4.1.25
Parent bin: Protein modification > phosphorylation > TKL protein kinase superfamily

Genes assigned to this bin (141):
Misin09G154800, Misin07G411500, Misin07G416000, Misin16G057500, Misin15G188200, Misin04G034000, Misin12G221600, Misin12G153800, Misin02G324500, MisinT237700, Misin07G324200, Misin18G029100, Misin06G403400, Misin07G541900, Misin08G211000, Misin11G004100, MisinT546500, MisinT064800, Misin02G436100, Misin15G159100, Misin12G251000, Misin03G052100, Misin04G147600, Misin17G072300, Misin19G051900,
Misin07G195500, Misin04G216000, Misin18G082100, Misin10G132400, Misin14G121300, Misin11G153000, Misin03G091100, Misin02G260000, Misin10G160800, Misin12G153900, Misin03G056700, Misin13G188400, Misin10G132300, Misin07G225600, Misin13G199000, Misin15G065500, Misin08G206800, Misin13G075500, Misin01G265800, Misin17G037500, Misin15G186400, Misin03G194800, MisinT180100, Misin07G223700, Misin03G078500,
Misin19G057800, Misin07G233000, Misin06G152600, Misin12G252800, Misin04G032700, Misin07G226500, Misin12G149900, Misin16G068600, Misin07G415900, Misin02G438300, Misin09G155300, Misin14G122200, Misin07G534000, Misin17G247200, Misin09G181400, Misin09G155400, Misin17G037400, Misin07G176300, Misin04G179500, Misin07G227000, MisinT344300, Misin11G001600, Misin19G057900, Misin11G020400, Misin16G150800,
Misin16G068200, Misin18G081900, Misin18G033400, Misin07G224300, Misin10G132600, Misin11G176300, Misin07G201100, Misin08G005200, Misin07G416100, Misin09G033600, Misin18G033500, Misin01G428700, Misin03G324800, MisinT373300, MisinT324200, Misin10G055100, Misin09G184500, Misin05G138100, Misin07G415600, Misin04G230800, Misin03G022700, Misin10G199100, Misin07G225300, Misin14G143200, Misin19G031100,
Misin08G211100, Misin04G064300, Misin03G092400, Misin11G245400, Misin07G151700, Misin18G082000, Misin05G271600, Misin09G033700, Misin08G329200, Misin07G232700, Misin08G210500, Misin13G189200, Misin07G415000, Misin05G138200, Misin11G237600, Misin07G223300, Misin11G245500, Misin17G072200, Misin07G233100, Misin09G061800, Misin10G055300, Misin07G415200, Misin03G140600, Misin04G369600, Misin09G181500,
MisinT308300, Misin01G146700, Misin09G155100, MisinT348000, Misin11G153100, Misin11G176200, MisinT467900, Misin19G057600, Misin07G224400, Misin14G061700, Misin07G407200, Misin07G153900, Misin08G211300, Misin08G318100, Misin05G292900, Misin19G058200
